A pathway in Equus caballus.

Steps of the pathway (the order is not curated; it follows the arrows of the diagram):
1. Lauric acid -> Myristic acid (catalysed by FASN)
2. Myristic acid -> Palmitic acid (catalysed by FASN)
3. Palmitic acid -> CoA(16:0) (catalysed by (ACSL1, ACSL3, ACSL4))
4. CoA(16:0) -> CoA(16:1(9Z)) (catalysed by SCD5; Rhea 36932; PMID 15610069)
5. CoA(16:0) -> CoA(18:0) (catalysed by ELOVL6)
6. CoA(16:1(9Z)) -> 16:1(9Z) (catalysed by ACOT2)
7. CoA(18:0) -> CoA(18:1(9Z)) (catalysed by SCD; Rhea 19722)
8. CoA(18:0) -> Stearic acid
9. CoA(18:0) -> CoA(20:0) (catalysed by ELOVL3)
10. CoA(18:1(9Z)) -> CoA(18:2(6Z,9Z)) (catalysed by FADS2)
11. CoA(18:1(9Z)) -> Oleic acid
12. CoA(18:1(9Z)) -> CoA(20:1(11Z)) (catalysed by (ELOVL2, ELOVL5))
13. CoA(18:2(6Z,9Z)) -> 18:2(6Z,9Z)
14. CoA(18:2(6Z,9Z)) -> CoA(20:2(8Z,11Z)) (catalysed by (ELOVL2, ELOVL5))
15. CoA(20:2(8Z,11Z)) -> CoA(20:3(5Z,8Z,11Z)) (catalysed by FADS1)
16. CoA(20:2(8Z,11Z)) -> 20:2(8Z,11Z)
17. CoA(20:3(5Z,8Z,11Z)) -> 20:3(5Z,8Z,11Z) (catalysed by Acot1)
18. CoA(20:1(11Z)) -> CoA(22:1(13Z)) (catalysed by (ELOVL2, ELOVL5))
19. CoA(22:1(13Z)) -> cis-erucic acid
20. CoA(22:1(13Z)) -> CoA(24:1(15Z)) (catalysed by (ELOVL2, ELOVL5))
21. CoA(24:1(15Z)) -> 24:1(15Z))
22. CoA(20:0) -> Arachidic acid
23. CoA(20:0) -> CoA(22:0) (catalysed by ELOVL3)
24. CoA(22:0) -> Behenic acid
25. CoA(22:0) -> CoA(24:0) (catalysed by ELOVL1)
26. CoA(24:0) -> Lignoceric acid
27. CoA(24:0) -> CoA(26:0) (catalysed by ELOVL1)
28. CoA(26:0) -> Cerotic acid

Gene products (14): FADS1, ACSL1, SCD5, FASN, ACSL3, ACSL4, ELOVL2, ELOVL5, ELOVL6, ELOVL3, ELOVL1, SCD, FADS2, ACOT2

Small molecules: CoA(20:0), Lauric acid, Myristic acid, CoA(16:0), CoA(16:1(9Z)), CoA(18:1(9Z)), CoA(18:2(6Z,9Z)), CoA(20:1(11Z)), CoA(20:2(8Z,11Z)), 18:2(6Z,9Z), Stearic acid, 16:1(9Z), CoA(18:0), Palmitic acid, CoA(22:0), CoA(24:0), CoA(26:0), Arachidic acid, Behenic acid, Lignoceric acid, Cerotic acid, CoA(22:1(13Z)), CoA(24:1(15Z)), 20:2(8Z,11Z), CoA(20:3(5Z,8Z,11Z)), 20:3(5Z,8Z,11Z), Oleic acid, 24:1(15Z)), cis-erucic acid

Pathway name: Omega-9 fatty acid synthesis
Equus caballus pathway, WikiPathways WP4724
This pathway was inferred from Mus musculus pathway [WP4351_106337.gpml] with a 80.0% conversion rate.
Classified as: unsaturated fatty acid biosynthetic pathway; fatty acid elongation pathway; fatty acid metabolic pathway

This pathway is inspired by the Lipidmaps>Omega-9 and other fatty acids [1].
Omega-9 FAs (Fatty acids) are fats which can be obtained from diet, but also produced endogenously. These lipids are monounsaturated (indicating one double bonds in the lipid tail).The position of the double bond is counted from the tail end of the lipid chain.
This pathway also indicated saturated fats (without a double bond), such as stearic acid, arachidic acid etc.

Notes on components:
- SCD5: AKA SCD2, hSCD2. Soucre: [https://www.uniprot.org/uniprot/Q86SK9].
- SCD5: "highly expressed in brain" [PMID:22745828]; "most abundantly expressed in pancreas and brain" [PMID:15610069], "transcripts from adult and foetal tissues exhibit different sizes because of alternative splicing in the non-coding region, suggesting that hSCD2 (aka SCD5, red.) expression is developmentally regulated." [PMID:15610069]
- SCD: "SCD catalyzes the insertion of a cis double bond at the delta-9 position into fatty acyl-CoA substrates including palmitoyl-CoA and stearoyl-CoA" Source:[https://www.uniprot.org/uniprot/O00767].
- SCD: "predominantly expressed in liver" [PMID:15610069].
- 24:1(15Z)): AKA cis-selacholeic acid
- cis-erucic acid: AKA cis-selacholeic acid
Literature for components:
- SCD5: PMID 15907797
References:
- Wang J et al. (2005) Characterization of HSCD5, a novel human stearoyl-CoA desaturase unique to primates. Biochem Biophys Res Commun. PMID 15907797
- Zhang S et al. (2005) Characterization of human SCD2, an oligomeric desaturase with improved stability and enzyme activity by cross-linking in intact cells. Biochem J. PMID 15610069
- Dennis EA et al. (2010) A mouse macrophage lipidome. J Biol Chem. PMID 20923771